KBase model GCF_000223905.1: genome-scale metabolic model of Haloarcula hispanica ATCC 33960

The model has 949 reactions, 932 metabolites and 688 genes. Metabolites by compartment: cytosol 856, extracellular space 76.
The model file names no subsystems; reactions are grouped by the subsystem or pathway that their identifiers have in BiGG, VMH, KEGG or MetaCyc, so a group may be only a fragment of its pathway.

Subsystems (reactions, genes):
- Reactions with no subsystem: 155, 93
- Exchange and demand reactions: 77, 0
- Purine metabolism: 44, 46
- Transport: 43, 49
- Porphyrin and chlorophyll metabolism: 35, 22
- Pyrimidine metabolism: 34, 31
- Transport, Inner Membrane: 29, 60
- Glycerophospholipid metabolism: 21, 6
- Valine, leucine and isoleucine degradation: 19, 25
- Fatty acid elongation: 19, 17
- Phenylalanine, tyrosine and tryptophan biosynthesis: 19, 16
- Glycine, serine and threonine metabolism: 18, 27
- Lipopolysaccharide biosynthesis: 18, 0
- Glycolysis / Gluconeogenesis: 16, 33
- Arginine and proline metabolism: 16, 19
- Histidine metabolism: 15, 20
- Pentose phosphate pathway: 15, 13
- Cysteine and methionine metabolism: 14, 14
- Ubiquinone and other terpenoid-quinone biosynthesis: 14, 10
- Alanine, aspartate and glutamate metabolism: 14, 19
- Fatty acid biosynthesis: 14, 15
- Folate biosynthesis: 11, 8
- Oxidative Phosphorylation: 11, 23
- Pantothenate and CoA biosynthesis: 11, 10
- Nicotinate and nicotinamide metabolism: 11, 12
- Terpenoid backbone biosynthesis: 10, 6
- Amino sugar and nucleotide sugar metabolism: 10, 18
- Lipopolysaccharide Biosynthesis / Recycling: 10, 0
- Riboflavin metabolism: 9, 5
- Starch and sucrose metabolism: 8, 6
- Citrate cycle (TCA cycle): 8, 7
- One carbon pool by folate: 8, 7
- Valine, leucine and isoleucine biosynthesis: 8, 7
- Inorganic Ion Transport and Metabolism: 7, 16
- Pyruvate metabolism: 7, 10
- Glyoxylate and dicarboxylate metabolism: 7, 15
- Alternate Carbon Metabolism: 6, 3
- Lysine biosynthesis: 6, 2
- Cofactor and Prosthetic Group Biosynthesis: 5, 5
- Thiamine metabolism: 5, 3
- Nitrogen metabolism: 5, 6
- Fatty Acid Degradation: 5, 24
- Fructose and mannose metabolism: 5, 7
- Streptomycin biosynthesis: 5, 5
- Galactose metabolism: 5, 14
- Peptidoglycan biosynthesis: 5, 3
- Pentose and glucuronate interconversions: 4, 4
- Glycerolipid metabolism: 4, 16
- Methane metabolism: 4, 6
- beta-Alanine metabolism: 4, 11
- Propanoate metabolism: 4, 6
- Carotenoid biosynthesis: 3, 1
- Vitamin B6 metabolism: 3, 6
- Synthesis and degradation of ketone bodies: 3, 4
- L-lysine biosynthesis V: 3, 3
- Naphthalene degradation: 3, 1
- Transport, extracellular: 3, 2
- D-Glutamine and D-glutamate metabolism: 3, 0
- Benzoate degradation: 2, 4
- Cysteine Metabolism: 2, 3
- glycerol-3-phosphate to cytochrome bo oxidase electron transfer: 2, 2
- Tyrosine metabolism: 2, 2
- Transport, Vacuolar: 2, 1
- Inositol phosphate metabolism: 2, 1
- superpathway of chorismate metabolism: 2, 1
- Lysine degradation: 2, 7
- Citric Acid Cycle: 2, 4
- Glutathione metabolism: 2, 1
- Phenylalanine metabolism: 2, 6
- adenosylcobalamin biosynthesis II (aerobic): 2, 1
- aerobic respiration I (cytochrome c): 2, 8
- long-chain fatty acid activation: 2, 5
- Biotin metabolism: 2, 2
- Valine, leucine, and isoleucine metabolism: 2, 5
- Fatty acid synthesis: 2, 0
- Lipid A-core biosynthesis (E. coli K-12): 2, 0
- Biosynthesis of siderophore group nonribosomal peptides: 1, 1
- (aminomethyl)phosphonate degradation: 1, 1
- Polycyclic aromatic hydrocarbon degradation: 1, 1
- Purine and Pyrimidine Biosynthesis: 1, 1
- Peptidoglycan Metabolism: 1, 2
- Lipoic acid metabolism: 1, 2
- superoxide radicals degradation: 1, 1
- choline-O-sulfate degradation: 1, 6
- Dioxin degradation: 1, 1
- Oxidoreduction of electron transfer metabolites: 1, 15
- rubber biosynthesis: 1, 1
- Tryptophan metabolism: 1, 1
- Lipids: 1, 7
- heterolactic fermentation: 1, 1
- Butanoate metabolism: 1, 5
- acetoin degradation: 1, 2
- Selenocompound metabolism: 1, 1
- pyruvate fermentation to hexanol (engineered): 1, 7
- Central Metabolism: 1, 4
- Carbon fixation pathways in prokaryotes: 1, 4
- Channel-type facilitator: 1, 14
- trehalose biosynthesis I: 1, 1
- Nucleotide Metabolism: 1, 1
- superpathway of histidine, purine, and pyrimidine biosynthesis: 1, 1
- Transport, Outer Membrane Porin: 1, 1
- Fatty acid activation: 1, 5
- Threonine and Lysine Metabolism: 1, 0
- Fatty Acid Metabolism: 1, 0
- superpathway of phospholipid biosynthesis I (bacteria): 1, 0
- superpathway of (Kdo)2-lipid A biosynthesis: 1, 0
- L-lysine biosynthesis I: 1, 0
- Teichoic acid biosynthesis: 1, 0
- Toluene degradation: 1, 0
- D-Alanine metabolism: 1, 0
- Carbon fixation in photosynthetic organisms: 1, 0

Biomass reaction GramNegativeBiomass auto biomass: 35.5403 H2O + 40.1102 ATP + 0.00309647 NAD + 0.00309647 NADP + 0.00309647 CoA + 0.00309647 FAD + 0.00309647 Pyridoxal phosphate + 0.00309647 S-Adenosyl-L-methionine + 0.219088 L-Glutamate + 0.00309647 Heme + 0.00309647 Mn2+ + 0.50987 Glycine + 0.00309647 Zn2+ + 0.427934 L-Alanine + 0.135407 GTP + 0.285438 L-Lysine + 0.200831 L-Aspartate + 0.00309647 GSH + 0.00309647 Sulfate + 0.246697 L-Arginine + 0.0841036 CTP + 0.219088 L-Glutamine + 0.179456 L-Serine + 0.00309647 TPP + 0.00309647 Cu2+ + 0.127801 L-Methionine + 0.0908319 UTP + 0.00309647 Ca2+ + 0.0472019 L-Tryptophan + 0.154519 L-Phenylalanine + 0.120677 L-Tyrosine + 0.0761465 L-Cysteine + 0.00309647 Tetrahydrofolate + 0.00309647 Cl- + 0.375389 L-Leucine + 0.012014 dATP + 0.00309647 Putrescine + 0.0792636 L-Histidine + 0.184355 L-Proline + 0.200831 L-Asparagine + 0.00309647 Co2+ + 0.352233 L-Valine + 0.211073 L-Threonine + 0.00309647 Calomide + 0.00309647 10-Formyltetrahydrofolate + 0.00309647 K+ + 0.00309647 Riboflavin + 0.0200233 dGTP + 0.00309647 Mg + 0.00309647 Spermidine + 0.241799 L-Isoleucine + 0.00309647 5-Methyltetrahydrofolate + 0.0200233 dCTP + 0.012014 TTP + 0.00309647 Siroheme + 0.0250106 Bactoprenyl diphosphate + 0.00309647 Fe2+ + 0.00309647 fe3 + 0.00309647 ACP + 0.00309647 2-Demethylmenaquinone 8 + 0.0250106 core oligosaccharide lipid A + 0.00309647 Menaquinone 8 + 0.010648 phosphatidylethanolamine dioctadecanoyl + 0.010648 Phosphatidylglycerol dioctadecanoyl + 0.00309647 Ubiquinone-8 + 0.0250106 Peptidoglycan polymer (n subunits) + 0.010648 Diisoheptadecanoylphosphatidylethanolamine + 0.010648 Dianteisoheptadecanoylphosphatidylethanolamine + 0.010648 Diisoheptadecanoylphosphatidylglycerol + 0.010648 Dianteisoheptadecanoylphosphatidylglycerol + 0.010648 Stearoylcardiolipin (B. subtilis) + 0.010648 Isoheptadecanoylcardiolipin (B. subtilis) + 0.010648 Anteisoheptadecanoylcardiolipin (B. subtilis) + Protein biosynthesis + DNA replication + RNA transcription => 40 ADP + 39.9969 Phosphate + 0.484592 PPi + 40 H+ + 0.00309647 Dimethylbenzimidazole + 0.00309647 Cobinamide + Biomass + 0.00309647 apo-ACP + 0.0250106 Peptidoglycan polymer (n-1 subunits)